A KEGG organism pathway
Organism: Cupriavidus taiwanensis (Prokaryotes > Bacteria > Betaproteobacteria > Cupriavidus)
Projected from a reference pathway through KEGG orthologs, so not all of it need apply to this organism.

[Interactions and regulation (reference wiring, genes placed by orthology)]
  cpxR induces expression of amiC, degQ/degP, dsbA and ppiA.
  acrA group (acrA, RALTA_A2814 [acrA], RALTA_A2353 [acrA], pRALTA_0406 [acrA]) binds acrB/RALTA_A2813 [acrB].
  The complex of acrA group + acrB/RALTA_A2813 [acrB] binds tolC/pRALTA_0238 [tolC].
  lpxA activates KDO2-lipid A.

[Genes]
  arnC (RALTA_B1450): Undecaprenyl-phosphate 4-deoxy-4-formamido-L-arabinose transferase ((Ara4FN transferase) [K10012; EC 2.4.2.53]
  RALTA_B1453: putative polysaccharide deacetylase [K13014; EC 3.5.1.-]
  cpxR (RALTA_B1810): response regulator in two-component regulatory system with CpxA, regulates genes involved in folding/degrading periplasmic proteins (OmpR family) [K07662]
  amiC (RALTA_A0553): N-acetylmuramoyl-L-alanine amidase [K01448; EC 3.5.1.28]
  degQ (RALTA_A2061): serine endoprotease [K04771; EC 3.4.21.107]
  degP (RALTA_B0169): PERIPLASMIC PROTEASE; contains two PDZ domain [K04771; EC 3.4.21.107]
  dsbA (RALTA_A0104): periplasmic protein disulfide isomerase I [K03673; EC 1.8.4.15]
  ppiA (RALTA_A1197): peptidyl-prolyl cis-trans isomerase A (rotamase A) [K03767; EC 5.2.1.8]
  RALTA_A2814: lipoprotein, component of acridine efflux pump, similar to acrA [K03585]
  acrA (RALTA_A3187): component of acridine efflux pump, multidrug efflux system [K03585]
  RALTA_A2353: Putative secretion protein, HlyD family [K03585]
  pRALTA_0406: secretion protein, nolF homolog [K03585]
  RALTA_A2813: component of acridine efflux pump, similar to acrB (RND family) [K18138]
  acrB (RALTA_A3188): component of acridine efflux pump, multidrug efflux system [K18138]
  pRALTA_0238: Outer membrane efflux protein precursor [K12340]
  tolC (RALTA_A2357): Type I secretion outer membrane protein, TolC [K12340]
  lpxA (RALTA_A1679): UDP-N-acetylglucosamine acetyltransferase [K00677; EC 2.3.1.129]

Name of this pathway: Cationic antimicrobial peptide (CAMP) resistance - Cupriavidus taiwanensis
KEGG pathway cti01503
Class: Human Diseases > Drug resistance: antimicrobial
